Predicted complex CABLES1-CABLES2-FIBP-TMEM94
Organism: Homo sapiens
Complex Portal accession: CPX-22779

Components:
1. FIBP (Acidic fibroblast growth factor intracellular-binding protein, UniProt O43427)
2. TMEM94 (Transmembrane protein 94, UniProt Q12767)
3. CABLES1 (CDK5 and ABL1 enzyme substrate 1, UniProt Q8TDN4)
4. CABLES2 (CDK5 and ABL1 enzyme substrate 2, UniProt Q9BTV7)

hu.MAP: huMAP3_00045.1
Evidence: machine learning method evidence used in automatic assertion (ECO:0008004)